# Glycolysis / Gluconeogenesis - Leclercia adecarboxylata
KEGG pathway lax00010
Organism: Leclercia adecarboxylata (Prokaryotes > Bacteria > Enterobacteria > Leclercia)
Derived from the reference map by orthology, which does not show that the pathway is active here.
Class: Metabolism > Carbohydrate metabolism

Glycolysis is the process of converting glucose into pyruvate and generating small amounts of ATP (energy) and NADH (reducing power). It is a central pathway that produces important precursor metabolites: six-carbon compounds of glucose-6P and fructose-6P and three-carbon compounds of glycerone-P, glyceraldehyde-3P, glycerate-3P, phosphoenolpyruvate, and pyruvate. Acetyl-CoA, another important precursor metabolite, is produced by oxidative decarboxylation of pyruvate. When the enzyme genes of this pathway are examined in completely sequenced genomes, the reaction steps of three-carbon compounds from glycerone-P to pyruvate form a conserved core module, which is found in almost all organisms and which sometimes contains operon structures in bacterial genomes. Gluconeogenesis is a synthesis pathway of glucose from noncarbohydrate precursors. It is essentially a reversal of glycolysis with minor variations of alternative paths.

Glycolysis (Embden-Meyerhof pathway), glucose => pyruvate (module M00001, complete in this genome):
1. alpha-D-Glucose => alpha-D-Glucose 6-phosphate. ATP + alpha-D-Glucose <=> ADP + alpha-D-Glucose 6-phosphate (R01786, EC 2.7.1.2). Catalysed by glucokinase: glk (APT61_06475).
2. alpha-D-Glucose 6-phosphate <=> D-Fructose 6-phosphate (R13199, EC 5.3.1.9). Catalysed by glucose-6-phosphate isomerase: pgi (APT61_21005).
3. D-Fructose 6-phosphate => D-Fructose 1,6-bisphosphate. ATP + D-Fructose 6-phosphate <=> ADP + D-Fructose 1,6-bisphosphate (R00756, EC 2.7.1.11). Catalysed by 6-phosphofructokinase 1: APT61_00480; 6-phosphofructokinase 2: APT61_13055.
4. D-Fructose 1,6-bisphosphate <=> Glycerone phosphate + D-Glyceraldehyde 3-phosphate (R01068, EC 4.1.2.13). Catalysed by fructose-bisphosphate aldolase, class II: APT61_04060, APT61_20745; fructose-bisphosphate aldolase, class I: APT61_07465.
5. Glycerone phosphate <=> D-Glyceraldehyde 3-phosphate. D-Glyceraldehyde 3-phosphate <=> Glycerone phosphate (R01015, EC 5.3.1.1). Catalysed by triosephosphate isomerase (TIM): APT61_00500.
6. D-Glyceraldehyde 3-phosphate <=> 3-Phospho-D-glyceroyl phosphate. D-Glyceraldehyde 3-phosphate + Orthophosphate + NAD+ <=> 3-Phospho-D-glyceroyl phosphate + NADH + H+ (R01061, EC 1.2.1.12). Catalysed by glyceraldehyde 3-phosphate dehydrogenase (phosphorylating): APT61_10210, APT61_13280.
7. 3-Phospho-D-glyceroyl phosphate <=> 3-Phospho-D-glycerate. ATP + 3-Phospho-D-glycerate <=> ADP + 3-Phospho-D-glyceroyl phosphate (R01512, EC 2.7.2.3). Catalysed by phosphoglycerate kinase: APT61_04055.
8. 3-Phospho-D-glycerate <=> 2-Phospho-D-glycerate. 2-Phospho-D-glycerate <=> 3-Phospho-D-glycerate (R01518, EC 5.4.2.11, 5.4.2.12). Catalysed by 2,3-bisphosphoglycerate-dependent phosphoglycerate mutase: gpmA (APT61_15955); 2,3-bisphosphoglycerate-independent phosphoglycerate mutase: APT61_21575; 2,3-bisphosphoglycerate-dependent phosphoglycerate mutase: APT61_19090.
9. 2-Phospho-D-glycerate <=> Phosphoenolpyruvate. 2-Phospho-D-glycerate <=> Phosphoenolpyruvate + H2O (R00658, EC 4.2.1.11). Catalysed by enolase 1/2/3: eno (APT61_04635).
10. Phosphoenolpyruvate => Pyruvate. ATP + Pyruvate <=> ADP + Phosphoenolpyruvate (R00200, EC 2.7.1.40). Catalysed by pyruvate kinase: APT61_08605, APT61_12870.

Gluconeogenesis, oxaloacetate => fructose-6P (module M00003, complete in this genome):
1. Oxaloacetate => Phosphoenolpyruvate. ATP + Oxaloacetate <=> ADP + Phosphoenolpyruvate + CO2 (R00341, EC 4.1.1.49). Catalysed by phosphoenolpyruvate carboxykinase (ATP): APT61_01745.
2. Phosphoenolpyruvate <=> 2-Phospho-D-glycerate. Reaction R00658 (eno), as in step 9 of module M00001.
3. 2-Phospho-D-glycerate <=> 3-Phospho-D-glycerate. Reaction R01518 (gpmA, APT61_21575, APT61_19090), as in step 8 of module M00001.
4. 3-Phospho-D-glycerate <=> 3-Phospho-D-glyceroyl phosphate. Reaction R01512 (APT61_04055), as in step 7 of module M00001.
5. 3-Phospho-D-glyceroyl phosphate <=> D-Glyceraldehyde 3-phosphate. Reaction R01061 (APT61_10210, APT61_13280), as in step 6 of module M00001.
6. D-Glyceraldehyde 3-phosphate <=> Glycerone phosphate. Reaction R01015 (APT61_00500), as in step 5 of module M00001.
7. Glycerone phosphate + D-Glyceraldehyde 3-phosphate <=> D-Fructose 1,6-bisphosphate. Reaction R01068 (APT61_04060, APT61_20745, APT61_07465), as in step 4 of module M00001.
8. D-Fructose 1,6-bisphosphate => D-Fructose 6-phosphate. D-Fructose 1,6-bisphosphate + H2O <=> D-Fructose 6-phosphate + Orthophosphate (R00762, EC 3.1.3.11). Catalysed by fructose-1,6-bisphosphatase II: APT61_00520; fructose-1,6-bisphosphatase I: APT61_20035.

Pyruvate oxidation, pyruvate => acetyl-CoA (module M00307, complete in this genome):
1. Pyruvate + Thiamin diphosphate => 2-(alpha-Hydroxyethyl)thiamine diphosphate. Pyruvate + Thiamin diphosphate <=> 2-(alpha-Hydroxyethyl)thiamine diphosphate + CO2 (R00014, EC 1.2.4.1). Catalysed by pyruvate dehydrogenase E1 component: aceE (APT61_18490).
2. 2-(alpha-Hydroxyethyl)thiamine diphosphate + Enzyme N6-(lipoyl)lysine <=> [Dihydrolipoyllysine-residue acetyltransferase] S-acetyldihydrolipoyllysine + Thiamin diphosphate (R03270, EC 1.2.4.1). Catalysed by pyruvate dehydrogenase E1 component: aceE.
3. [Dihydrolipoyllysine-residue acetyltransferase] S-acetyldihydrolipoyllysine <=> Acetyl-CoA + Enzyme N6-(dihydrolipoyl)lysine. Acetyl-CoA + Enzyme N6-(dihydrolipoyl)lysine <=> CoA + [Dihydrolipoyllysine-residue acetyltransferase] S-acetyldihydrolipoyllysine (R02569, EC 2.3.1.12). Catalysed by pyruvate dehydrogenase E2 component (dihydrolipoyllysine-residue acetyltransferase): aceF (APT61_18485).
* Alternative to steps 1-3: Pyruvate => Acetyl-CoA. Pyruvate + CoA + NAD+ <=> Acetyl-CoA + CO2 + NADH + H+ (R00209, EC 1.2.1.104). Catalysed by pyruvate dehydrogenase E1 component: aceE; dihydrolipoyl dehydrogenase: APT61_18480; pyruvate dehydrogenase E2 component (dihydrolipoyllysine-residue acetyltransferase): aceF. Alternatively: 2 Reduced ferredoxin + Acetyl-CoA + CO2 + 2 H+ <=> 2 Oxidized ferredoxin + Pyruvate + CoA (R01196, EC 1.2.7.1). Catalysed by pyruvate-ferredoxin/flavodoxin oxidoreductase: APT61_09965. Alternatively: Pyruvate + CoA + Oxidized flavodoxin <=> Acetyl-CoA + CO2 + Reduced flavodoxin (R10866, EC 1.2.8.1). Catalysed by pyruvate-ferredoxin/flavodoxin oxidoreductase: APT61_09965.
4. Enzyme N6-(dihydrolipoyl)lysine <=> Enzyme N6-(lipoyl)lysine. Enzyme N6-(dihydrolipoyl)lysine + NAD+ <=> Enzyme N6-(lipoyl)lysine + NADH + H+ (R07618, EC 1.8.1.4). Catalysed by dihydrolipoyl dehydrogenase: APT61_18480.

Further reactions:
* alpha-D-Glucose <=> beta-D-Glucose (R01602, EC 5.1.3.3). Catalysed by aldose 1-epimerase: galM (APT61_15950).
* beta-D-Glucose => beta-D-Glucose 6-phosphate. ATP + beta-D-Glucose <=> ADP + beta-D-Glucose 6-phosphate (R01600, EC 2.7.1.2). Catalysed by glucokinase: glk.
* alpha-D-Glucose 6-phosphate <=> beta-D-Glucose 6-phosphate (R02739, EC 5.1.3.15, 5.3.1.9). Catalysed by glucose-6-phosphate 1-epimerase: APT61_13285; glucose-6-phosphate isomerase: pgi.
* alpha-D-Glucose 6-phosphate <=> beta-D-Fructose 6-phosphate (R02740, EC 5.3.1.9). Catalysed by glucose-6-phosphate isomerase: pgi.
* Pyruvate <=> Phosphoenolpyruvate. ATP + Pyruvate + H2O <=> AMP + Phosphoenolpyruvate + Orthophosphate (R00199, EC 2.7.9.2). Catalysed by pyruvate, water dikinase: APT61_12935.
* Acetate => Acetyl-CoA. ATP + Acetate + CoA <=> AMP + Diphosphate + Acetyl-CoA (R00235, EC 6.2.1.1). Catalysed by acetyl-CoA synthetase: APT61_20780.
* Acetaldehyde <=> Acetate. Acetaldehyde + NAD+ + H2O <=> Acetate + NADH + H+ (R00710, EC 1.2.1.3). Catalysed by aldehyde dehydrogenase (NAD+): APT61_19590.
* Acetaldehyde <=> Acetate. Acetaldehyde + NADP+ + H2O <=> Acetate + NADPH + H+ (R00711, EC 1.2.1.-). Catalysed by aldehyde dehydrogenase: APT61_21475.
* (S)-Lactate <=> Pyruvate. (S)-Lactate + NAD+ <=> Pyruvate + NADH + H+ (R00703, EC 1.1.1.27). Catalysed by L-lactate dehydrogenase: ldh (APT61_11495).
* Ethanol <=> Acetaldehyde. Ethanol + NADP+ <=> Acetaldehyde + NADPH + H+ (R00746, EC 1.1.1.2). Catalysed by alcohol/geraniol dehydrogenase (NADP+): APT61_02570; alcohol dehydrogenase (NADP+): APT61_17750.
* Ethanol <=> Acetaldehyde. Ethanol + NAD+ <=> Acetaldehyde + NADH + H+ (R00754, EC 1.1.1.1). Catalysed by S-(hydroxymethyl)glutathione dehydrogenase / alcohol dehydrogenase: APT61_10500; acetaldehyde dehydrogenase / alcohol dehydrogenase: APT61_09390; alcohol dehydrogenase, propanol-preferring: adhP (APT61_11170); alcohol dehydrogenase: APT61_00400.
* D-Glucose 1-phosphate => alpha-D-Glucose. D-Glucose 1-phosphate + H2O <=> alpha-D-Glucose + Orthophosphate (R00947, EC 3.1.3.10). Catalysed by glucose-1-phosphatase: APT61_14445; glucose-1-phosphatase: APT61_00235.
* D-Glucose 1-phosphate <=> alpha-D-Glucose 6-phosphate (R00959, EC 5.4.2.2). Catalysed by phosphoglucomutase: APT61_16215.
* D-Glucose => alpha-D-Glucose 6-phosphate. Protein N(pi)-phospho-L-histidine + D-Glucose <=> Protein histidine + alpha-D-Glucose 6-phosphate (R02738, EC 2.7.1.199). Catalysed by sugar PTS system EIIA component: APT61_06335; glucose PTS system EIICB or EIICBA component: APT61_13945; maltose/glucose PTS system EIICB component: APT61_05985, APT61_12210; glucose PTS system EIICBA or EIICB component: APT61_16960.
* Salicin => Salicin 6-phosphate. Protein N(pi)-phospho-L-histidine + Salicin <=> Protein histidine + Salicin 6-phosphate (R04394, EC 2.7.1.-). Catalysed by beta-glucoside (arbutin/salicin/cellobiose) PTS system EIICB component: APT61_04800; sugar PTS system EIIA component: APT61_06335.
* Salicin 6-phosphate => beta-D-Glucose 6-phosphate. Salicin 6-phosphate + H2O <=> Salicyl alcohol + beta-D-Glucose 6-phosphate (R05134, EC 3.2.1.86). Catalysed by 6-phospho-beta-glucosidase: APT61_13110; 6-phospho-beta-glucosidase: APT61_04155, APT61_04370, APT61_04795, APT61_06145, APT61_07320, APT61_21895.
* Arbutin => Arbutin 6-phosphate. Protein N(pi)-phospho-L-histidine + Arbutin <=> Protein histidine + Arbutin 6-phosphate (R05132, EC 2.7.1.-). Catalysed by beta-glucoside (arbutin/salicin/cellobiose) PTS system EIICB component: APT61_04800; sugar PTS system EIIA component: APT61_06335.
* Arbutin 6-phosphate => beta-D-Glucose 6-phosphate. Arbutin 6-phosphate + H2O <=> Hydroquinone + beta-D-Glucose 6-phosphate (R05133, EC 3.2.1.86). Catalysed by 6-phospho-beta-glucosidase: APT61_13110; 6-phospho-beta-glucosidase: APT61_04155, APT61_04370, APT61_04795, APT61_06145, APT61_07320, APT61_21895.

Compounds on the reference map, across all species:
Pyruvate; Acetyl-CoA; D-Glucose; Acetate; Oxaloacetate; Thiamin diphosphate; Phosphoenolpyruvate; Acetaldehyde; D-Fructose 6-phosphate; D-Glucose 1-phosphate; Glycerone phosphate; D-Glyceraldehyde 3-phosphate; (S)-Lactate; 3-Phospho-D-glycerate; beta-D-Glucose; 3-Phospho-D-glyceroyl phosphate; alpha-D-Glucose; D-Fructose 1,6-bisphosphate; Ethanol; 2-Phospho-D-glycerate; alpha-D-Glucose 6-phosphate; 2,3-Bisphospho-D-glycerate; beta-D-Glucose 6-phosphate; Salicin; 2-(alpha-Hydroxyethyl)thiamine diphosphate; Arbutin; Arbutin 6-phosphate; Salicin 6-phosphate; Enzyme N6-(lipoyl)lysine; Enzyme N6-(dihydrolipoyl)lysine; [Dihydrolipoyllysine-residue acetyltransferase] S-acetyldihydrolipoyllysine

Modules complete in this genome:
* Glycolysis, core module involving three-carbon compounds (M00002)
* Gluconeogenesis, oxaloacetate => fructose-6P (M00003)
* Glycolysis (Embden-Meyerhof pathway), glucose => pyruvate (M00001)
* Pyruvate oxidation, pyruvate => acetyl-CoA (M00307)

Related pathways:
* Citrate cycle (TCA cycle); Pentose phosphate pathway; Starch and sucrose metabolism; Pyruvate metabolism; Propanoate metabolism; Carbon fixation by Calvin cycle
